A KEGG organism pathway
Organism: Candidatus Solibacter usitatus (Prokaryotes > Bacteria > Acidobacteriota > Solibacter)
The steps and any description are KEGG's general ones. This genome's genes are matched to them by orthology.

## Genes
* Acid_1690: hypothetical protein [K02342; EC 2.7.7.7]
* Acid_0012: DNA polymerase III, alpha subunit [K02337; EC 2.7.7.7]
* Acid_3165: DNA polymerase III, subunits gamma and tau [K02343; EC 2.7.7.7]
* Acid_7331: DNA polymerase III, delta prime subunit [K02341; EC 2.7.7.7]
* Acid_1721: DNA polymerase III, delta subunit [K02340; EC 2.7.7.7]
* Acid_0002: DNA polymerase III, beta subunit [K02338; EC 2.7.7.7]
* Acid_7856: primary replicative DNA helicase [K02314; EC 5.6.2.3]
* Acid_1009: DNA primase [K02316; EC 2.7.7.101]
* Acid_7654: single-strand binding protein [K03111]
* Acid_7906: single-strand binding protein [K03111]
* Acid_6680: RNase HI [K03469; EC 3.1.26.4]
* Acid_2565: RNase HII [K03470; EC 3.1.26.4]
* Acid_7765: DNA ligase, NAD-dependent [K01972; EC 6.5.1.2]
* Acid_7406: DNA polymerase B region [K02319; EC 2.7.7.7]

This pathway is DNA replication - Candidatus Solibacter usitatus.
KEGG pathway sus03030
Class: Genetic Information Processing > Replication and repair
